Lipid metabolism > glycerolipid biosynthesis > phosphatidylethanolamine
Cenchrus purpureus, MapMan bin assignment (PLAZA 5.0)

Identifier: 5.2.4
Parent bin: Lipid metabolism > glycerolipid biosynthesis
Child terms with annotated genes: Lipid metabolism > glycerolipid biosynthesis > phosphatidylethanolamine > CDP-ethanolamine pathway (17); Lipid metabolism > glycerolipid biosynthesis > phosphatidylethanolamine > extramitochondrial phosphatidylserine decarboxylation pathway (2); Lipid metabolism > glycerolipid biosynthesis > phosphatidylethanolamine > mitochondrial phosphatidylserine decarboxylation pathway (14); Lipid metabolism > glycerolipid biosynthesis > phosphatidylethanolamine > lyso-phosphatidylethanolamine acyltransferase (LPEAT) (7)

Lipid metabolism > glycerolipid biosynthesis > phosphatidylethanolamine > CDP-ethanolamine pathway (17):
GWHGAORA008024, GWHGAORA010741, GWHGAORA005636, GWHGAORA046353, GWHGAORA058062, GWHGAORA028369, GWHGAORA053202, GWHGAORA005644, GWHGAORA047727, GWHGAORA023926, GWHGAORA059359, GWHGAORA015014, GWHGAORA012688, GWHGAORA043070, GWHGAORA040267, GWHGAORA016937, GWHGAORA040232

Lipid metabolism > glycerolipid biosynthesis > phosphatidylethanolamine > extramitochondrial phosphatidylserine decarboxylation pathway (2):
- GWHGAORA046295
- GWHGAORA030081

Lipid metabolism > glycerolipid biosynthesis > phosphatidylethanolamine > mitochondrial phosphatidylserine decarboxylation pathway (14):
GWHGAORA007711, GWHGAORA020520, GWHGAORA021145, GWHGAORA024922, GWHGAORA025064, GWHGAORA027577, GWHGAORA029774, GWHGAORA050090, GWHGAORA054053, GWHGAORA054104, GWHGAORA056006, GWHGAORA060491, GWHGAORA060982, GWHGAORA063826

Lipid metabolism > glycerolipid biosynthesis > phosphatidylethanolamine > lyso-phosphatidylethanolamine acyltransferase (LPEAT) (7):
- GWHGAORA057701
- GWHGAORA032861
- GWHGAORA033705
- GWHGAORA042146
- GWHGAORA028856
- GWHGAORA002668
- GWHGAORA037623
